MapMan bin: RNA processing > RNA 3'-end processing > mRNA polyadenylation > Cleavage Factor II (CF-IIm) complex
Species: Brachypodium distachyon
Database: MapMan bin assignment (PLAZA 5.0)
Identifier: 16.3.1.5
Parent bin: RNA processing > RNA 3'-end processing > mRNA polyadenylation
Child terms with annotated genes: RNA processing > RNA 3'-end processing > mRNA polyadenylation > Cleavage Factor II (CF-IIm) complex > component Clp1 (1); RNA processing > RNA 3'-end processing > mRNA polyadenylation > Cleavage Factor II (CF-IIm) complex > component Pcf11 (2)

RNA processing > RNA 3'-end processing > mRNA polyadenylation > Cleavage Factor II (CF-IIm) complex > component Clp1 (1):
LOC100820915

RNA processing > RNA 3'-end processing > mRNA polyadenylation > Cleavage Factor II (CF-IIm) complex > component Pcf11 (2):
LOC100825661, LOC100826665
